A KEGG organism pathway
Organism: Aerococcus sp. Group 1 (Prokaryotes > Bacteria > Bacilli > Aerococcus)
Projected from a reference pathway through KEGG orthologs, so not all of it need apply to this organism.
Only part of this genome's gene assignments is listed here.

Reaction sequence 1 (genes listed for only part of it):
Step 1: L-Aspartate => 4-Phospho-L-aspartate. ATP + L-Aspartate <=> ADP + 4-Phospho-L-aspartate (R00480, EC 2.7.2.4). Catalysed by aspartate kinase: HMPREF9243_1224.
Step 2: 4-Phospho-L-aspartate => L-Aspartate 4-semialdehyde. L-Aspartate 4-semialdehyde + Orthophosphate + NADP+ <=> 4-Phospho-L-aspartate + NADPH + H+ (R02291, EC 1.2.1.11). Catalysed by aspartate-semialdehyde dehydrogenase: asd (HMPREF9243_1572).
Step 3: L-Aspartate 4-semialdehyde <=> L-Homoserine. L-Homoserine + NAD+ <=> L-Aspartate 4-semialdehyde + NADH + H+ (R01773, EC 1.1.1.3). Catalysed by homoserine dehydrogenase: HMPREF9243_1437. Alternatively: L-Homoserine + NADP+ <=> L-Aspartate 4-semialdehyde + NADPH + H+ (R01775, EC 1.1.1.3). Catalysed by homoserine dehydrogenase: HMPREF9243_1437.
Step 4: L-Homoserine <=> O-Succinyl-L-homoserine. Succinyl-CoA + L-Homoserine <=> CoA + O-Succinyl-L-homoserine (R01777, EC 2.3.1.46). Catalysed by homoserine O-succinyltransferase/O-acetyltransferase: metA (HMPREF9243_1460).
Step 5: O-Succinyl-L-homoserine => L-Cystathionine. O-Succinyl-L-homoserine + L-Cysteine <=> L-Cystathionine + Succinate (R03260, EC 2.5.1.48). Catalysed by cystathionine gamma-synthase: HMPREF9243_0054.
Step 6: From the product of step 3: L-Homoserine => O-Phospho-L-homoserine. ATP + L-Homoserine <=> ADP + O-Phospho-L-homoserine (R01771, EC 2.7.1.39). Catalysed by homoserine kinase: thrB (HMPREF9243_1436).
Step 7: O-Phospho-L-homoserine => L-Cystathionine. Reaction R13363.
Step 8: L-Cystathionine => L-Homocysteine. L-Cystathionine + H2O <=> L-Homocysteine + Ammonia + Pyruvate (R01286, EC 4.4.1.13). Catalysed by cysteine-S-conjugate beta-lyase: HMPREF9243_0100.
Step 9: L-Homocysteine => L-Methionine. 5-Methyltetrahydropteroyltri-L-glutamate + L-Homocysteine <=> Tetrahydropteroyltri-L-glutamate + L-Methionine (R04405, EC 2.1.1.14). Catalysed by 5-methyltetrahydropteroyltriglutamate--homocysteine methyltransferase: metE (HMPREF9243_1752), HMPREF9243_1868.

Reaction sequence 2:
Step 1: L-Serine <=> O-Acetyl-L-serine. L-Serine + Acetyl-CoA <=> O-Acetyl-L-serine + CoA (R00586, EC 2.3.1.30). Catalysed by serine O-acetyltransferase: HMPREF9243_0778.
Step 2: O-Acetyl-L-serine + Hydrogen sulfide => L-Cysteine. O-Acetyl-L-serine + Hydrogen sulfide <=> L-Cysteine + Acetate (R00897, EC 2.5.1.47). Catalysed by cysteine synthase: HMPREF9243_0499, cysK (HMPREF9243_0779).

Reaction sequence 3 (genes listed for only part of it):
Step 1: L-Methionine => S-Adenosyl-L-methionine. Orthophosphate + Diphosphate + S-Adenosyl-L-methionine <=> ATP + L-Methionine + H2O (R00177, EC 2.5.1.6). Catalysed by S-adenosylmethionine synthetase: metK (HMPREF9243_1631).
Step 2: S-Adenosyl-L-methionine => S-Adenosyl-L-homocysteine. Reaction R10404.
Step 3: S-Adenosyl-L-homocysteine => S-Ribosyl-L-homocysteine. S-Adenosyl-L-homocysteine + H2O <=> S-Ribosyl-L-homocysteine + Adenine (R00194, EC 3.2.2.9). Catalysed by adenosylhomocysteine nucleosidase: mtnN (HMPREF9243_1400).
Step 4: S-Ribosyl-L-homocysteine => L-Homocysteine. S-Ribosyl-L-homocysteine <=> (S)-4,5-Dihydroxypentane-2,3-dione + L-Homocysteine (R01291, EC 4.4.1.21). Catalysed by S-ribosylhomocysteine lyase: luxS (HMPREF9243_1947).
Step 5: L-Homocysteine => L-Cystathionine. Reaction R10305.
Step 6: L-Cystathionine <=> L-Cysteine. Reaction R01001.

Further reactions:
* 5'-Methylthioadenosine => 5-Methylthio-D-ribose. 5'-Methylthioadenosine + H2O <=> Adenine + 5-Methylthio-D-ribose (R01401, EC 3.2.2.9). Catalysed by adenosylhomocysteine nucleosidase: mtnN.
* 5'-Methylthioadenosine => S-Methyl-5-thio-D-ribose 1-phosphate. 5'-Methylthioadenosine + Orthophosphate <=> Adenine + S-Methyl-5-thio-D-ribose 1-phosphate (R01402, EC 2.4.2.28). Catalysed by purine-nucleoside/S-methyl-5'-thioadenosine phosphorylase / adenosine deaminase: HMPREF9243_0077.
* S-Adenosyl-L-methionine => S-Adenosyl-L-homocysteine. S-Adenosyl-L-methionine + DNA cytosine <=> S-Adenosyl-L-homocysteine + 5-Methylcytosine in DNA (R04858, EC 2.1.1.37). Catalysed by DNA (cytosine-5)-methyltransferase 1: dcm (HMPREF9243_0159).
* L-Homoserine => O-Acetyl-L-homoserine. Acetyl-CoA + L-Homoserine <=> CoA + O-Acetyl-L-homoserine (R01776, EC 2.3.1.31). Catalysed by homoserine O-succinyltransferase/O-acetyltransferase: metA.
* O-Acetyl-L-homoserine => L-Homocysteine. O-Acetyl-L-homoserine + Thiosulfate + Thioredoxin + H+ <=> L-Homocysteine + Sulfite + Thioredoxin disulfide + Acetate (R02026). Catalysed by cystathionine gamma-synthase: HMPREF9243_0054.
* O-Acetyl-L-homoserine => L-Cystathionine. O-Acetyl-L-homoserine + L-Cysteine <=> L-Cystathionine + Acetate (R03217, EC 2.5.1.48). Catalysed by cystathionine gamma-synthase: HMPREF9243_0054.
* O-Succinyl-L-homoserine => 2-Oxobutanoate. O-Succinyl-L-homoserine + H2O <=> 2-Oxobutanoate + Succinate + Ammonia (R00999, EC 2.5.1.48). Catalysed by cystathionine gamma-synthase: HMPREF9243_0054.
* 2-Oxobutanoate <=> (S)-2-Aminobutanoate. (S)-2-Aminobutanoate + 2-Oxoglutarate <=> 2-Oxobutanoate + L-Glutamate (R10991, EC 2.6.1.42). Catalysed by branched-chain amino acid aminotransferase: ilvE (HMPREF9243_0096).
* (S)-2-Aminobutanoate => gamma-L-Glutamyl-L-2-aminobutyrate. ATP + L-Glutamate + (S)-2-Aminobutanoate <=> ADP + Orthophosphate + gamma-L-Glutamyl-L-2-aminobutyrate (R10993, EC 6.3.2.2). Catalysed by glutamate---cysteine ligase: gshAB (HMPREF9243_0741).
* O-Succinyl-L-homoserine => L-Homocysteine. O-Succinyl-L-homoserine + Hydrogen sulfide <=> L-Homocysteine + Succinate (R01288, EC 2.5.1.48). Catalysed by cystathionine gamma-synthase: HMPREF9243_0054.
* L-Cysteine <=> Pyruvate. L-Cysteine + H2O <=> Hydrogen sulfide + Pyruvate + Ammonia (R00782, EC 4.4.1.13). Catalysed by cysteine-S-conjugate beta-lyase: HMPREF9243_0100.
* Mercaptopyruvate => 3-Mercaptolactate. 3-Mercaptolactate + NAD+ <=> Mercaptopyruvate + NADH + H+ (R03104, EC 1.1.1.27). Catalysed by L-lactate dehydrogenase: HMPREF9243_0564, HMPREF9243_0952.
* L-Cystine => Thiocysteine. L-Cystine + H2O <=> Pyruvate + Ammonia + Thiocysteine (R02408, EC 4.4.1.13). Catalysed by cysteine-S-conjugate beta-lyase: HMPREF9243_0100.
* O-Phospho-L-serine <=> 3-Phosphonooxypyruvate. O-Phospho-L-serine + 2-Oxoglutarate <=> 3-Phosphonooxypyruvate + L-Glutamate (R04173, EC 2.6.1.52). Catalysed by phosphoserine aminotransferase: serC (HMPREF9243_1289).
* 3-Phosphonooxypyruvate <=> 3-Phospho-D-glycerate. 3-Phospho-D-glycerate + NAD+ <=> 3-Phosphonooxypyruvate + NADH + H+ (R01513, EC 1.1.1.95). Catalysed by D-3-phosphoglycerate dehydrogenase / 2-oxoglutarate reductase: pdxB (HMPREF9243_1288).
* O-Phospho-L-serine => L-Cysteine. O-Phospho-L-serine + Hydrogen sulfide <=> L-Cysteine + Orthophosphate (R07274, EC 2.5.1.47). Catalysed by cysteine synthase: HMPREF9243_0499, cysK.

This pathway is Cysteine and methionine metabolism - Aerococcus sp. Group 1.
KEGG pathway aur00270
Class: Metabolism > Amino acid metabolism

Cysteine and methionine are sulfur-containing amino acids. Cysteine is synthesized from serine through different pathways in different organism groups. In bacteria and plants, cysteine is converted from serine (via acetylserine) by transfer of hydrogen sulfide. In animals, methionine-derived homocysteine is used as sulfur source and its condensation product with serine (cystathionine) is converted to cysteine. Cysteine is metabolized to pyruvate in multiple routes. Methionine is an essential amino acid, which animals cannot synthesize. In bacteria and plants, methionine is synthesized from aspartate. S-Adenosylmethionine (SAM), synthesized from methionine and ATP, is a methyl group donor in many important transfer reactions including DNA methylation for regulation of gene expression. SAM may also be used to regenerate methionine in the methionine salvage pathway.

Modules complete in this genome:
* Cysteine biosynthesis, serine => cysteine (M00021)
* Methionine biosynthesis, aspartate => homoserine => methionine (M00017)
